# RNA biosynthesis > RNA polymerase II-dependent transcription > transcription elongation > SPT6-IWS1 transcription elongation complex > component IWS1

Organism: Manihot esculenta
Source: MapMan bin assignment (MapMan store resource 540)

Genes assigned to this bin (2):
- LOC110601936 (protein IWS1 homolog 1)
- manes.s050600

Identifier: 15.3.5.4.2
Parent bin: RNA biosynthesis > RNA polymerase II-dependent transcription > transcription elongation > SPT6-IWS1 transcription elongation complex
